L-valine biosynthesis in Nocardioides soli

Class: Amino-acid biosynthesis. Proteins placed by automatic annotation (unreviewed entries).

Sub-pathway: L-valine from pyruvate
Step 1 of 4: acetolactate synthase (EC 2.2.1.6). Genes: FHU40_003419 (A0A7W4VXG2), FHU40_003418 (A0A7W4VXL1)
  2 pyruvate + H(+) = (2S)-2-acetolactate + CO2 [RHEA:25249]
Step 2 of 4: ketol-acid reductoisomerase (NADP(+)) (EC 1.1.1.86); ketol-acid reductoisomerase [NAD(P)(+)] (EC 1.1.1.383). Genes: ilvC (FHU40_003420, A0A7W4VYG1)
  (2R)-2,3-dihydroxy-3-methylbutanoate + NADP(+) = (2S)-2-acetolactate + NADPH + H(+) [RHEA:22068]
  (2R,3R)-2,3-dihydroxy-3-methylpentanoate + NADP(+) = (S)-2-ethyl-2-hydroxy-3-oxobutanoate + NADPH + H(+) [RHEA:13493]
Step 3 of 4: dihydroxy-acid dehydratase (EC 4.2.1.9). Genes: ilvD (FHU40_003383, A0A7W4Z3D2)
  (2R)-2,3-dihydroxy-3-methylbutanoate = 3-methyl-2-oxobutanoate + H2O [RHEA:24809]
  (2R,3R)-2,3-dihydroxy-3-methylpentanoate = (S)-3-methyl-2-oxopentanoate + H2O [RHEA:27694]
Step 3 of 4: dihydroxy-acid dehydratase (EC 4.2.1.9). Genes: ilvD (FHU40_003382, A0A7W4Z1M6)
  (2R,3R)-2,3-dihydroxy-3-methylpentanoate = (S)-3-methyl-2-oxopentanoate + H2O [RHEA:27694]
  (2R)-2,3-dihydroxy-3-methylbutanoate = 3-methyl-2-oxobutanoate + H2O [RHEA:24809]
Step 4 of 4: branched-chain-amino-acid transaminase (EC 2.6.1.42). Genes: FHU40_000491 (A0A7W4VS07)
  L-leucine + 2-oxoglutarate = 4-methyl-2-oxopentanoate + L-glutamate [RHEA:18321]
  L-valine + 2-oxoglutarate = 3-methyl-2-oxobutanoate + L-glutamate [RHEA:24813]
  L-isoleucine + 2-oxoglutarate = (S)-3-methyl-2-oxopentanoate + L-glutamate [RHEA:24801]
